Phosphatidylglycerol biosynthesis in Pangasianodon hypophthalmus

Class: Phospholipid metabolism. Proteins placed by automatic annotation (unreviewed entries).

Sub-pathway: phosphatidylglycerol from CDP-diacylglycerol
Step 1 of 2: CDP-diacylglycerol--glycerol-3-phosphate 1-phosphatidyltransferase (EC 2.7.8.5). Genes: PHYPO_G00036380 (A0A5N5MML2)
  a CDP-1,2-diacyl-sn-glycerol + sn-glycerol 3-phosphate = a 1,2-diacyl-sn-glycero-3-phospho-(1'-sn-glycero-3'-phosphate) + CMP + H(+) [RHEA:12593]
